Phytoene biosynthesis in Saccharopolyspora rhizosphaerae

Class: Carotenoid biosynthesis. Proteins placed by automatic annotation (unreviewed entries).

Other members. Genes: EIL87_11485 (A0A3R8P5F5), hpnD (EIL87_05140, A0A3R8P8E9), EIL87_01520 (A0A3R8R854)
